Glutathione metabolism in Pseudomonas kribbensis

Class: Sulfur metabolism. Proteins placed by automatic annotation (unreviewed entries).

Member: glutathione gamma-glutamate hydrolase (EC 3.4.19.13); gamma-glutamyltransferase (EC 2.3.2.2). Genes: ggt (DLD99_24205, A0A345RVY5)
  glutathione + H2O = L-cysteinylglycine + L-glutamate [RHEA:28807]
  an S-substituted glutathione + H2O = an S-substituted L-cysteinylglycine + L-glutamate [RHEA:59468]
  an N-terminal (5-L-glutamyl)-[peptide] + an alpha-amino acid = 5-L-glutamyl amino acid + an N-terminal L-alpha-aminoacyl-[peptide] [RHEA:23904]
Member: glutathione gamma-glutamate hydrolase (EC 3.4.19.13); gamma-glutamyltransferase (EC 2.3.2.2). Genes: ggt (DLD99_17795, A0A345RSI1)
  an S-substituted glutathione + H2O = an S-substituted L-cysteinylglycine + L-glutamate [RHEA:59468]
  glutathione + H2O = L-cysteinylglycine + L-glutamate [RHEA:28807]
  an N-terminal (5-L-glutamyl)-[peptide] + an alpha-amino acid = 5-L-glutamyl amino acid + an N-terminal L-alpha-aminoacyl-[peptide] [RHEA:23904]
